PlantSEED subsystem: Photorespiration (oxidative C2 cycle)

Organism: Cucumis sativus. PlantSEED functional roles with their genes and reactions; genes were assigned by protein similarity to curated Arabidopsis enzymes.

Ribulose bisphosphate carboxylase large chain (EC 4.1.1.39)
  genes: Cucsa.392510.1, Cucsa.368120.1
  O2 + D-Ribulose 1,5-bisphosphate => 2 H+ + 3-Phosphoglycerate + 2-Phosphoglycolate
  H2O + CO2 + D-Ribulose 1,5-bisphosphate <=> 2 H+ + 2 3-Phosphoglycerate
Ribulose bisphosphate carboxylase small chain (EC 4.1.1.39)
  genes: Cucsa.283540.1
  O2 + D-Ribulose 1,5-bisphosphate => 2 H+ + 3-Phosphoglycerate + 2-Phosphoglycolate
  H2O + CO2 + D-Ribulose 1,5-bisphosphate <=> 2 H+ + 2 3-Phosphoglycerate
D-glycerate 3-kinase (EC 2.7.1.31), plant type
  genes: Cucsa.004500.1
  ATP + Glycerate <=> ADP + H+ + 3-Phosphoglycerate
Glutamate-glyoxylate aminotransferase (EC 2.6.1.4)
  genes: Cucsa.286410.1, Cucsa.286390.1, Cucsa.394480.1
  2-Oxoglutarate + Glycine <=> L-Glutamate + Glyoxalate
L-alanine:glyoxylate aminotransferase (EC 2.6.1.44)
  genes: Cucsa.286410.1, Cucsa.286390.1, Cucsa.394480.1, Cucsa.130360.1, Cucsa.176870.1, Cucsa.201500.1, Cucsa.055380.1, Cucsa.123960.1
  2-Oxoglutarate + Glycine <=> L-Glutamate + Glyoxalate
  L-Alanine + Glyoxalate <=> Pyruvate + Glycine
Glycolate oxidase (EC 1.1.3.15)
  genes: Cucsa.149400.1, Cucsa.149420.1, Cucsa.149410.1, Cucsa.047810.1
  O2 + Glycolate => H2O2 + Glyoxalate
Serine--glyoxylate aminotransferase (EC 2.6.1.45)
  genes: Cucsa.055380.1, Cucsa.123960.1
  Glyoxalate + L-Serine <=> Glycine + Hydroxypyruvate
NADH-dependent hydroxypyruvate reductase (EC 1.1.1.29)
  genes: Cucsa.370490.1
  NAD + Glycerate <=> NADH + H+ + Hydroxypyruvate
5,10-methenyltetrahydrofolate to 5-formyltetrahydrofolate hydrolase
  genes: Cucsa.103800.1, Cucsa.032990.1, Cucsa.064420.1, Cucsa.160810.1, Cucsa.194040.1, Cucsa.179980.1
  H2O + 5-10-Methenyltetrahydrofolate <=> H+ + 5-Formyltetrahydrofolate
Phosphoglycolate phosphatase (EC 3.1.3.18)
  genes: Cucsa.044500.1, Cucsa.356620.1
  H2O + 2-Phosphoglycolate => Phosphate + Glycolate
Serine hydroxymethyltransferase (EC 2.1.2.1)
  genes: Cucsa.103800.1, Cucsa.032990.1, Cucsa.064420.1, Cucsa.160810.1, Cucsa.194040.1, Cucsa.179980.1
  H2O + Glycine + 5-10-Methylenetetrahydrofolate <=> L-Serine + Tetrahydrofolate
Aminomethyltransferase (glycine cleavage system T protein) (EC 2.1.2.10)
  genes: Cucsa.085690.1
  NAD + Glycine + Tetrahydrofolate <=> NADH + CO2 + NH3 + 5-10-Methylenetetrahydrofolate
Dihydrolipoamide dehydrogenase of glycine cleavage system, L protein (EC 1.8.1.4)
  genes: Cucsa.252370.1, Cucsa.135160.1
  NAD + Glycine + Tetrahydrofolate <=> NADH + CO2 + NH3 + 5-10-Methylenetetrahydrofolate
Glycine cleavage system H protein
  genes: Cucsa.313380.1, Cucsa.332790.1
  NAD + Glycine + Tetrahydrofolate <=> NADH + CO2 + NH3 + 5-10-Methylenetetrahydrofolate
Glycine dehydrogenase [decarboxylating] (glycine cleavage system P protein) (EC 1.4.4.2)
  genes: Cucsa.395120.1
  NAD + Glycine + Tetrahydrofolate <=> NADH + CO2 + NH3 + 5-10-Methylenetetrahydrofolate

Class: Central Carbon

MetaCyc pathways covered: photorespiration